Organism: Yersinia enterocolitica sub enterocolitica 8081, genome GCF_000009345.1 (Gammaproteobacteria); 4 of 4 orthologous groups of one pathway present.

- SerA, Phosphoglycerate dehydrogenase (COG0111; EC 1.1.1.95): YE_RS06650 (WP_011815922.1, 375 aa), YE_RS12115 (WP_005161303.1, 313 aa), YE_RS13000 (WP_005168721.1, 338 aa), YE_RS17040 (WP_005163339.1, 413 aa)
- SerC, Phosphoserine aminotransferase (COG1932; EC 2.6.1.52): YE_RS07740 (WP_005171026.1, 361 aa)
- SerB, Phosphoserine phosphatase (COG0560; EC 3.1.3.3): YE_RS02955 (WP_005166929.1, 326 aa), YE_RS05215 (WP_005172722.1, 227 aa), YE_RS07425 (WP_011816005.1, 219 aa)
- GlyA, Glycine/serine hydroxymethyltransferase (COG0112; EC 2.1.2.1): YE_RS05310 (WP_011815772.1, 417 aa)

Pathway or system: Serine biosynthesis.
